# One carbon pool by folate - Candidatus Koribacter versatilis
KEGG pathway aba00670
Organism: Candidatus Koribacter versatilis (Prokaryotes > Bacteria > Acidobacteriota > Korobacter)
Genes are placed on KEGG's reference pathway by orthology. The organism may not use every step.
Class: Metabolism > Metabolism of cofactors and vitamins

C1-unit interconversion, prokaryotes (module M00140, partly present):
1. Tetrahydrofolate <=> 5,10-Methylenetetrahydrofolate. 5,10-Methylenetetrahydrofolate + Glycine + H2O <=> Tetrahydrofolate + L-Serine (R00945, EC 2.1.2.1). Catalysed by glycine hydroxymethyltransferase: Acid345_1264.
2. 5,10-Methylenetetrahydrofolate <=> 5,10-Methenyltetrahydrofolate. 5,10-Methylenetetrahydrofolate + NADP+ <=> 5,10-Methenyltetrahydrofolate + NADPH (R01220, EC 1.5.1.5). Catalysed by methylenetetrahydrofolate dehydrogenase (NADP+) / methenyltetrahydrofolate cyclohydrolase: Acid345_4424.
3. 5,10-Methenyltetrahydrofolate <=> 10-Formyltetrahydrofolate. 5,10-Methenyltetrahydrofolate + H2O <=> 10-Formyltetrahydrofolate + H+ (R01655, EC 3.5.4.9). Catalysed by methylenetetrahydrofolate dehydrogenase (NADP+) / methenyltetrahydrofolate cyclohydrolase: Acid345_4424.
4. 10-Formyltetrahydrofolate <=> Tetrahydrofolate. Reaction R00943. No gene is listed for this step.

Further reactions:
* 5-Methyltetrahydrofolate <=> Tetrahydrofolate. 5-Methyltetrahydrofolate + L-Homocysteine <=> Tetrahydrofolate + L-Methionine (R00946, EC 2.1.1.13). Catalysed by 5-methyltetrahydrofolate--homocysteine methyltransferase: Acid345_1847, Acid345_1848; methionine synthase / methylenetetrahydrofolate reductase (NADH): Acid345_3426.
* Tetrahydrofolate <=> 5,10-Methylenetetrahydrofolate. [Protein]-S8-aminomethyldihydrolipoyllysine + Tetrahydrofolate <=> Dihydrolipoylprotein + 5,10-Methylenetetrahydrofolate + Ammonia (R04125, EC 2.1.2.10). Catalysed by glycine cleavage system T protein (aminomethyltransferase): Acid345_1269, Acid345_2461.
* 5,10-Methylenetetrahydrofolate => 5-Methyltetrahydrofolate. 5-Methyltetrahydrofolate + NAD+ <=> 5,10-Methylenetetrahydrofolate + NADH + H+ (R07168, EC 1.5.1.54). Catalysed by methionine synthase / methylenetetrahydrofolate reductase (NADH): Acid345_3426.
* 5,10-Methenyltetrahydrofolate => Folinic acid. Folinic acid <=> 5,10-Methenyltetrahydrofolate + H2O (R02300, EC 2.1.2.10). Catalysed by glycine cleavage system T protein (aminomethyltransferase): Acid345_1269, Acid345_2461.
* 5,10-Methenyltetrahydrofolate <=> 5-Formiminotetrahydrofolate. 5-Formiminotetrahydrofolate + H+ <=> 5,10-Methenyltetrahydrofolate + Ammonia (R02302, EC 4.3.1.4). Catalysed by glutamate formiminotransferase / formiminotetrahydrofolate cyclodeaminase: Acid345_2130.
* 5-Formiminotetrahydrofolate <=> Tetrahydrofolate. 5-Formiminotetrahydrofolate + L-Glutamate <=> Tetrahydrofolate + N-Formimino-L-glutamate (R02287, EC 2.1.2.5). Catalysed by glutamate formiminotransferase / formiminotetrahydrofolate cyclodeaminase: Acid345_2130.
* 5,10-Methenyltetrahydrofolate => Tetrahydrofolate. 5'-Phosphoribosylglycinamide + 5,10-Methenyltetrahydrofolate + H2O <=> 5'-Phosphoribosyl-N-formylglycinamide + Tetrahydrofolate (R04326, EC 2.1.2.2). Catalysed by phosphoribosylglycinamide formyltransferase 1: Acid345_3012.
* Folinic acid => Tetrahydrofolate. Folinic acid + L-Glutamate <=> Tetrahydrofolate + N-Formyl-L-glutamate (R03189, EC 2.1.2.5). Catalysed by glutamate formiminotransferase / formiminotetrahydrofolate cyclodeaminase: Acid345_2130.
* 10-Formyltetrahydrofolate => Tetrahydrofolate. L-Methionyl-tRNA + 10-Formyltetrahydrofolate <=> Tetrahydrofolate + N-Formylmethionyl-tRNA (R03940, EC 2.1.2.9). Catalysed by methionyl-tRNA formyltransferase: Acid345_4228.
* 10-Formyltetrahydrofolate <=> Tetrahydrofolate. 10-Formyltetrahydrofolate + 5'-Phosphoribosylglycinamide <=> Tetrahydrofolate + 5'-Phosphoribosyl-N-formylglycinamide (R04325, EC 2.1.2.2). Catalysed by phosphoribosylglycinamide formyltransferase 1: Acid345_3012.
* 10-Formyltetrahydrofolate <=> Tetrahydrofolate. 10-Formyltetrahydrofolate + 1-(5'-Phosphoribosyl)-5-amino-4-imidazolecarboxamide <=> Tetrahydrofolate + 1-(5'-Phosphoribosyl)-5-formamido-4-imidazolecarboxamide (R04560, EC 2.1.2.3). Catalysed by phosphoribosylaminoimidazolecarboxamide formyltransferase / IMP cyclohydrolase: Acid345_4470.

Modules complete in this genome:
* Glycine cleavage system (M00621)
